Pathway: Glycolysis / Gluconeogenesis - Natrialbaceae archaeon AArc-T1-2
KEGG pathway nara00010
Organism: Natrialbaceae archaeon AArc-T1-2 (Prokaryotes > Archaea > Methanobacteriota > Natrarchaeobaculum)
Genes are placed on KEGG's reference pathway by orthology. The organism may not use every step.
Class: Metabolism > Carbohydrate metabolism

Glycolysis (Embden-Meyerhof pathway), glucose => pyruvate (module M00001, complete in this genome)
1. alpha-D-Glucose => alpha-D-Glucose 6-phosphate. ATP + alpha-D-Glucose <=> ADP + alpha-D-Glucose 6-phosphate (R01786, EC 2.7.1.2). Catalysed by glucokinase: QQ977_09025. Alternatively: alpha-D-Glucose + ADP <=> alpha-D-Glucose 6-phosphate + AMP (R09085, EC 2.7.1.147). Catalysed by ADP-dependent phosphofructokinase/glucokinase: QQ977_08830.
2. alpha-D-Glucose 6-phosphate <=> D-Fructose 6-phosphate (R13199, EC 5.3.1.9). Catalysed by glucose-6-phosphate isomerase: QQ977_13910.
3. D-Fructose 6-phosphate => D-Fructose 1,6-bisphosphate. ADP + D-Fructose 6-phosphate <=> AMP + D-Fructose 1,6-bisphosphate (R05805, EC 2.7.1.146). Catalysed by ADP-dependent phosphofructokinase/glucokinase: QQ977_08830.
4. D-Fructose 1,6-bisphosphate <=> Glycerone phosphate + D-Glyceraldehyde 3-phosphate (R01068, EC 4.1.2.13). Catalysed by fructose-bisphosphate aldolase, class I: QQ977_08795; fructose-bisphosphate aldolase / 2-amino-3,7-dideoxy-D-threo-hept-6-ulosonate synthase: QQ977_03435.
5. Glycerone phosphate <=> D-Glyceraldehyde 3-phosphate. D-Glyceraldehyde 3-phosphate <=> Glycerone phosphate (R01015, EC 5.3.1.1). Catalysed by triosephosphate isomerase (TIM): tpiA (QQ977_01935), QQ977_15790.
6. D-Glyceraldehyde 3-phosphate <=> 3-Phospho-D-glyceroyl phosphate. D-Glyceraldehyde 3-phosphate + Orthophosphate + NAD+ <=> 3-Phospho-D-glyceroyl phosphate + NADH + H+ (R01061, EC 1.2.1.12, 1.2.1.59). Catalysed by glyceraldehyde 3-phosphate dehydrogenase (phosphorylating): gap (QQ977_08895); glyceraldehyde-3-phosphate dehydrogenase (NAD(P)+) (phosphorylating): QQ977_07660. Alternatively: D-Glyceraldehyde 3-phosphate + Orthophosphate + NADP+ <=> 3-Phospho-D-glyceroyl phosphate + NADPH + H+ (R01063, EC 1.2.1.59). Catalysed by glyceraldehyde-3-phosphate dehydrogenase (NAD(P)+) (phosphorylating): QQ977_07660.
7. 3-Phospho-D-glyceroyl phosphate <=> 3-Phospho-D-glycerate. ATP + 3-Phospho-D-glycerate <=> ADP + 3-Phospho-D-glyceroyl phosphate (R01512, EC 2.7.2.3). Catalysed by phosphoglycerate kinase: QQ977_00715, QQ977_08900.
8. 3-Phospho-D-glycerate <=> 2-Phospho-D-glycerate. 2-Phospho-D-glycerate <=> 3-Phospho-D-glycerate (R01518, EC 5.4.2.12). Catalysed by 2,3-bisphosphoglycerate-independent phosphoglycerate mutase: gpmI (QQ977_10335).
9. 2-Phospho-D-glycerate <=> Phosphoenolpyruvate. 2-Phospho-D-glycerate <=> Phosphoenolpyruvate + H2O (R00658, EC 4.2.1.11). Catalysed by enolase 1/2/3: eno (QQ977_03080).
10. Phosphoenolpyruvate => Pyruvate. ATP + Pyruvate <=> ADP + Phosphoenolpyruvate (R00200, EC 2.7.1.40). Catalysed by pyruvate kinase: pyk (QQ977_09235).

Gluconeogenesis, oxaloacetate => fructose-6P (module M00003, complete in this genome)
1. Oxaloacetate => Phosphoenolpyruvate. ATP + Oxaloacetate <=> ADP + Phosphoenolpyruvate + CO2 (R00341, EC 4.1.1.49). Catalysed by phosphoenolpyruvate carboxykinase (ATP): QQ977_12115.
2. Phosphoenolpyruvate <=> 2-Phospho-D-glycerate. Reaction R00658 (eno), as in step 9 of module M00001.
3. 2-Phospho-D-glycerate <=> 3-Phospho-D-glycerate. Reaction R01518 (gpmI), as in step 8 of module M00001.
4. 3-Phospho-D-glycerate <=> 3-Phospho-D-glyceroyl phosphate. Reaction R01512 (QQ977_00715, QQ977_08900), as in step 7 of module M00001.
5. 3-Phospho-D-glyceroyl phosphate <=> D-Glyceraldehyde 3-phosphate. Reaction R01061 (gap, QQ977_07660), as in step 6 of module M00001. Alternatively: Reaction R01063 (QQ977_07660), as in step 6 of module M00001.
6. D-Glyceraldehyde 3-phosphate <=> Glycerone phosphate. Reaction R01015 (tpiA, QQ977_15790), as in step 5 of module M00001.
7. Glycerone phosphate + D-Glyceraldehyde 3-phosphate <=> D-Fructose 1,6-bisphosphate. Reaction R01068 (QQ977_08795, QQ977_03435), as in step 4 of module M00001.
8. D-Fructose 1,6-bisphosphate => D-Fructose 6-phosphate. D-Fructose 1,6-bisphosphate + H2O <=> D-Fructose 6-phosphate + Orthophosphate (R00762, EC 3.1.3.11). Catalysed by fructose-1,6-bisphosphatase I: QQ977_08800.

Pyruvate oxidation, pyruvate => acetyl-CoA (module M00307, complete in this genome)
1. Pyruvate + Thiamin diphosphate => 2-(alpha-Hydroxyethyl)thiamine diphosphate. Pyruvate + Thiamin diphosphate <=> 2-(alpha-Hydroxyethyl)thiamine diphosphate + CO2 (R00014, EC 1.2.4.1). Catalysed by pyruvate dehydrogenase E1 component subunit alpha: pdhA (QQ977_05230), pdhA (QQ977_06120), QQ977_13600; pyruvate dehydrogenase E1 component subunit beta: QQ977_06115.
2. 2-(alpha-Hydroxyethyl)thiamine diphosphate + Enzyme N6-(lipoyl)lysine <=> [Dihydrolipoyllysine-residue acetyltransferase] S-acetyldihydrolipoyllysine + Thiamin diphosphate (R03270, EC 1.2.4.1). Catalysed by pyruvate dehydrogenase E1 component subunit alpha: pdhA, QQ977_13600; pyruvate dehydrogenase E1 component subunit beta: QQ977_06115.
3. [Dihydrolipoyllysine-residue acetyltransferase] S-acetyldihydrolipoyllysine <=> Acetyl-CoA + Enzyme N6-(dihydrolipoyl)lysine. Acetyl-CoA + Enzyme N6-(dihydrolipoyl)lysine <=> CoA + [Dihydrolipoyllysine-residue acetyltransferase] S-acetyldihydrolipoyllysine (R02569, EC 2.3.1.12). Catalysed by pyruvate dehydrogenase E2 component (dihydrolipoyllysine-residue acetyltransferase): QQ977_06110.
Alternative to steps 1-3: Pyruvate => Acetyl-CoA. Pyruvate + CoA + NAD+ <=> Acetyl-CoA + CO2 + NADH + H+ (R00209, EC 1.2.1.104). Catalysed by pyruvate dehydrogenase E1 component subunit alpha: pdhA, QQ977_13600; pyruvate dehydrogenase E1 component subunit beta: QQ977_06115; dihydrolipoyl dehydrogenase: lpdA (QQ977_06105); pyruvate dehydrogenase E2 component (dihydrolipoyllysine-residue acetyltransferase): QQ977_06110. Alternatively: 2 Reduced ferredoxin + Acetyl-CoA + CO2 + 2 H+ <=> 2 Oxidized ferredoxin + Pyruvate + CoA (R01196, EC 1.2.7.1, 1.2.7.11). Catalysed by pyruvate ferredoxin oxidoreductase alpha subunit: QQ977_03155; pyruvate ferredoxin oxidoreductase beta subunit: QQ977_03160; 2-oxoglutarate/2-oxoacid ferredoxin oxidoreductase subunit alpha: QQ977_13325; 2-oxoglutarate/2-oxoacid ferredoxin oxidoreductase subunit beta: QQ977_13320.
4. Enzyme N6-(dihydrolipoyl)lysine <=> Enzyme N6-(lipoyl)lysine. Enzyme N6-(dihydrolipoyl)lysine + NAD+ <=> Enzyme N6-(lipoyl)lysine + NADH + H+ (R07618, EC 1.8.1.4). Catalysed by dihydrolipoyl dehydrogenase: lpdA.

Further reactions
beta-D-Glucose => beta-D-Glucose 6-phosphate. ATP + beta-D-Glucose <=> ADP + beta-D-Glucose 6-phosphate (R01600, EC 2.7.1.2). Catalysed by glucokinase: QQ977_09025.
beta-D-Glucose <=> beta-D-Glucose 6-phosphate. beta-D-Glucose + ADP <=> beta-D-Glucose 6-phosphate + AMP (R09086, EC 2.7.1.147). Catalysed by ADP-dependent phosphofructokinase/glucokinase: QQ977_08830.
alpha-D-Glucose 6-phosphate <=> beta-D-Glucose 6-phosphate (R02739, EC 5.3.1.9). Catalysed by glucose-6-phosphate isomerase: QQ977_13910.
alpha-D-Glucose 6-phosphate <=> beta-D-Fructose 6-phosphate (R02740, EC 5.3.1.9). Catalysed by glucose-6-phosphate isomerase: QQ977_13910.
D-Glyceraldehyde 3-phosphate => 3-Phospho-D-glycerate. D-Glyceraldehyde 3-phosphate + NADP+ + H2O <=> 3-Phospho-D-glycerate + NADPH + H+ (R01058, EC 1.2.1.90). Catalysed by glyceraldehyde-3-phosphate dehydrogenase [NAD(P)+]: QQ977_10575.
D-Glyceraldehyde 3-phosphate => 3-Phospho-D-glycerate. D-Glyceraldehyde 3-phosphate + NAD+ + H2O <=> 3-Phospho-D-glycerate + NADH + H+ (R10860, EC 1.2.1.90). Catalysed by glyceraldehyde-3-phosphate dehydrogenase [NAD(P)+]: QQ977_10575.
Pyruvate <=> Phosphoenolpyruvate. ATP + Pyruvate + H2O <=> AMP + Phosphoenolpyruvate + Orthophosphate (R00199, EC 2.7.9.2). Catalysed by pyruvate, water dikinase: ppsA (QQ977_08810), ppsA (QQ977_09650).
Acetyl-CoA => Acetate. ATP + Acetate + CoA <=> ADP + Acetyl-CoA + Orthophosphate (R00229, EC 6.2.1.13). Catalysed by acetate---CoA ligase (ADP-forming): QQ977_09530.
Acetate => Acetyl-CoA. ATP + Acetate + CoA <=> AMP + Diphosphate + Acetyl-CoA (R00235, EC 6.2.1.1). Catalysed by acetyl-CoA synthetase: QQ977_00205, acs (QQ977_04075), acs (QQ977_04085), QQ977_04300, QQ977_05520, acs (QQ977_10670), QQ977_15130, QQ977_16500.
Acetaldehyde <=> Acetate. Acetaldehyde + NAD+ + H2O <=> Acetate + NADH + H+ (R00710, EC 1.2.1.3). Catalysed by aldehyde dehydrogenase (NAD+): QQ977_14080, QQ977_16370.
D-Glucose 1-phosphate <=> alpha-D-Glucose 6-phosphate (R00959, EC 5.4.2.2). Catalysed by phosphomannomutase / phosphoglucomutase: glmM (QQ977_06190).

Modules complete in this genome
Glycolysis, core module involving three-carbon compounds (M00002)
Gluconeogenesis, oxaloacetate => fructose-6P (M00003)
Glycolysis (Embden-Meyerhof pathway), glucose => pyruvate (M00001)
Pyruvate oxidation, pyruvate => acetyl-CoA (M00307)
